Organism: Candidatus Pelagibacter IMCC9063, genome GCF_000195085.1 (Alphaproteobacteria); 9 of 16 orthologous groups of one pathway present.

- RsmA, 16S rRNA A1518 and A1519 N6-dimethyltransferase RsmA/KsgA/DIM1 (COG0030; EC 2.1.1.182): SAR11G3_RS04375 (WP_013695576.1, 258 aa)
- RsmD, 16S rRNA G966 N2-methylase RsmD (COG0742; EC 2.1.1.171): SAR11G3_RS03055 (WP_013695291.1, 187 aa)
- RsmE, 16S rRNA U1498 N3-methylase RsmE (COG1385; EC 2.1.1.193): SAR11G3_RS03125 (WP_013695307.1, 238 aa)
- RsmG, 16S rRNA G527 N7-methylase RsmG (COG0357; EC 2.1.1.170): SAR11G3_RS01945 (WP_041862310.1, 205 aa)
- RmsH, 16S rRNA C1402 N4-methylase RsmH (COG0275; EC 2.1.1.199): SAR11G3_RS03520 (WP_237697313.1, 326 aa)
- RsmI, 16S rRNA C1402 (ribose-2'-O) methylase RsmI (COG0313; EC 2.1.1.198): SAR11G3_RS01665 (WP_013695002.1, 283 aa)
- RsuA, 16S rRNA U516 or 23S rRNA U2605 pseudouridylate synthase RsuA (COG1187; EC 5.4.99.19): SAR11G3_RS03060 (WP_013695292.1, 246 aa)
- YbeY, 16S rRNA maturation RNase YbeY (COG0319): SAR11G3_RS07230 (WP_013694987.1, 98 aa)
- RlmE, 16S rRNA U1369 methylase RlmE/FtsJ (COG0293): SAR11G3_RS04270 (WP_013695551.1, 208 aa)
Not found in this genome: RsmB (COG0144), RsmC (COG2813), RimM (COG0806), IMP4 (COG2136), Nop10 (COG2260), Tsr3 (COG2042), GAR1 (COG3277)

Pathway or system: 16S rRNA modification.
